Organism: Solanum lycopersicum
Source: MapMan bin assignment (MapMan store resource 539)

Subgroup 1 (13):
- LOC101255922 (rop guanine nucleotide exchange factor 3)
- Solyc07g032730
- LOC101268788 (rop guanine nucleotide exchange factor 7-like)
- Solyc04g082110
- LOC101256509 (rop guanine nucleotide exchange factor 14)
- LOC101248400 (rop guanine nucleotide exchange factor 12)
- LOC101251652 (rop guanine nucleotide exchange factor 9)
- LOC101249771 (rop guanine nucleotide exchange factor 1)
- LOC101268846 (pollen-specific kinase partner protein-like protein)
- Solyc12g096220
- KPP (pollen-specific kinase partner protein)
- LOC101250066 (rop guanine nucleotide exchange factor 7)
- Solyc08g006550

Subgroup 2 (1):
Solyc08g016050

Subgroup 3 (1):
- LOC101250798 (uncharacterized LOC101250798)

MapMan bin: Multi-process regulation > ROP-GTPase regulatory system > RopGEF guanine nucleotide exchange factor activities
Identifier: 27.5.3
Parent bin: Multi-process regulation > ROP-GTPase regulatory system
Child terms with annotated genes: Multi-process regulation > ROP-GTPase regulatory system > RopGEF guanine nucleotide exchange factor activities > exchange factor (PRONE) (13); Multi-process regulation > ROP-GTPase regulatory system > RopGEF guanine nucleotide exchange factor activities > exchange factor (SPIKE) (1); Multi-process regulation > ROP-GTPase regulatory system > RopGEF guanine nucleotide exchange factor activities > exchange factor (SWAP70) (1)
